Pathway: Phosphotransferase system (PTS) - Niveibacterium microcysteis
KEGG pathway niv02060
Organism: Niveibacterium microcysteis (Prokaryotes > Bacteria > Betaproteobacteria > Niveibacterium)
Projected from a reference pathway through KEGG orthologs, so not all of it need apply to this organism.
Class: Environmental Information Processing > Membrane transport

Interactions and regulation (reference wiring, genes placed by orthology):
* ptsP activates JY500_01985 [ptsH] by phosphorylation.
* JY500_01985 [ptsH] activates ptsG and JY500_01990 [manXa] by phosphorylation.
* ptsG is linked to D-Glucose 6-phosphate (relation type not given).
* JY500_01990 [manXa] is linked to D-Mannose 6-phosphate (relation type not given).
* ptsP activates ptsP/JY500_01985 [ptsH] by phosphorylation.
* ptsP/JY500_01985 [ptsH] activates JY500_06555 [fruA] by phosphorylation.
* D-Glucose is linked to ptsG (relation type not given).
* D-Mannose is linked to JY500_01990 [manXa] (relation type not given).
* pfkB is linked to beta-D-Fructose 1,6-bisphosphate (relation type not given).
* Nitrogen is linked to ptsN (relation type not given).

Genes:
* ptsP (JY500_01980): phosphoenolpyruvate--protein phosphotransferase [K08483; EC 2.7.3.9]
* JY500_01985: HPr family phosphocarrier protein [K02784]
* ptsG (JY500_14060): PTS glucose transporter subunit IIBC [K02779; EC 2.7.1.199]
* JY500_01990: PTS fructose transporter subunit IIA [K02793; EC 2.7.1.191]
* ptsP (JY500_06570): phosphoenolpyruvate--protein phosphotransferase [K23993; EC 2.7.3.9, 2.7.1.202]
* ptsP (JY500_14055): phosphoenolpyruvate--protein phosphotransferase [K23993; EC 2.7.3.9, 2.7.1.202]
* JY500_06555: PTS fructose transporter subunit IIBC [K02770; EC 2.7.1.202]
* pfkB (JY500_06565): 1-phosphofructokinase [K00882; EC 2.7.1.56]
* ptsN (JY500_00690): PTS IIA-like nitrogen regulatory protein PtsN [K02806; EC 2.7.1.-]
